IMP biosynthesis via salvage pathway in Tsukamurella paurometabola DSM 20162

Class: Purine metabolism. Proteins placed by automatic annotation (unreviewed entries).

Sub-pathway: IMP from hypoxanthine
Step 1 of 1: hypoxanthine phosphoribosyltransferase (EC 2.4.2.8). Genes: Tpau_0556 (D5USC9)
  GMP + diphosphate = guanine + 5-phospho-alpha-D-ribose 1-diphosphate [RHEA:25424]
  IMP + diphosphate = hypoxanthine + 5-phospho-alpha-D-ribose 1-diphosphate [RHEA:17973]
